A KEGG organism pathway
Organism: Cupriavidus metallidurans (Prokaryotes > Bacteria > Betaproteobacteria > Cupriavidus)
Genes are placed on KEGG's reference pathway by orthology. The organism may not use every step.

Reactions:
* Toluene => Benzyl alcohol. Benzyl alcohol + 2 Oxidized ferredoxin + H2O <=> Toluene + Oxygen + 2 Reduced ferredoxin + 2 H+ (R02550, EC 1.14.13.-). Catalysed by toluene monooxygenase system protein A: tmoA (Rmet_1316); toluene monooxygenase system protein B: tmoB (Rmet_1315); toluene monooxygenase system ferredoxin subunit: tmoC (Rmet_1314); toluene monooxygenase system protein D: tmoD (Rmet_1313); toluene monooxygenase system protein E: tmoE (Rmet_1312); toluene monooxygenase electron transfer component: Rmet_1311.
* Toluene => o-Cresol. Toluene + Oxygen + NADH + H+ <=> o-Cresol + NAD+ + H2O (R03560, EC 1.14.13.243). Catalysed by phenol/toluene 2-monooxygenase (NADH) P3/A3: tomA3 (Rmet_1328), phyC (Rmet_1784); phenol/toluene 2-monooxygenase (NADH) P1/A1: tomA1 (Rmet_1330), phyA (Rmet_1786); phenol/toluene 2-monooxygenase (NADH) P2/A2: tomA2 (Rmet_1329), phyB (Rmet_1785); phenol/toluene 2-monooxygenase (NADH) P4/A4: tomA4 (Rmet_1327), phyD (Rmet_1783); phenol/toluene 2-monooxygenase (NADH) P5/A5: tomA5 (Rmet_1326), phyE (Rmet_1782); phenol/toluene 2-monooxygenase (NADH) P0/A0: tomA0 (Rmet_1331), Rmet_1787.
* o-Cresol => 2,3-Dihydroxytoluene. o-Cresol + Oxygen + NADH + H+ <=> 2,3-Dihydroxytoluene + NAD+ + H2O (R03608, EC 1.14.13.243). Catalysed by phenol/toluene 2-monooxygenase (NADH) P3/A3: tomA3, phyC; phenol/toluene 2-monooxygenase (NADH) P1/A1: tomA1, phyA; phenol/toluene 2-monooxygenase (NADH) P2/A2: tomA2, phyB; phenol/toluene 2-monooxygenase (NADH) P4/A4: tomA4, phyD; phenol/toluene 2-monooxygenase (NADH) P5/A5: tomA5, phyE; phenol/toluene 2-monooxygenase (NADH) P0/A0: tomA0, Rmet_1787.
* Toluene => 3-Cresol. Toluene + Oxygen + NADPH + H+ <=> 3-Cresol + NADP+ + H2O (R03562, EC 1.14.13.-). Catalysed by toluene monooxygenase system protein A: tmoA; toluene monooxygenase system protein B: tmoB; toluene monooxygenase system ferredoxin subunit: tmoC; toluene monooxygenase system protein D: tmoD; toluene monooxygenase system protein E: tmoE; toluene monooxygenase electron transfer component: Rmet_1311.
* Toluene => 4-Cresol. Toluene + NADH + H+ + Oxygen <=> 4-Cresol + NAD+ + H2O (R05666, EC 1.14.13.236). Catalysed by toluene monooxygenase system protein A: tmoA; toluene monooxygenase system protein B: tmoB; toluene monooxygenase system ferredoxin subunit: tmoC; toluene monooxygenase system protein D: tmoD; toluene monooxygenase system protein E: tmoE; toluene monooxygenase electron transfer component: Rmet_1311.
* 4-Methylcatechol => 3-Methyl-cis,cis-hexadienedioate. 4-Methylcatechol + Oxygen <=> 3-Methyl-cis,cis-hexadienedioate (R05299, EC 1.13.11.1). Catalysed by catechol 1,2-dioxygenase: catA (Rmet_1781), catA (Rmet_4881).
* 3-Methyl-cis,cis-hexadienedioate => 4-Methylmuconolactone. 4-Methylmuconolactone <=> 3-Methyl-cis,cis-hexadienedioate (R05300, EC 5.5.1.1). Catalysed by muconate cycloisomerase: catB (Rmet_4878).
* 3-Methyl-cis,cis-hexadienedioate <=> 3-Methylmuconolactone (R09229, EC 5.5.1.1). Catalysed by muconate cycloisomerase: catB.
* 3-Chloro-2-methyldienelactone => 3-Chloro-2-methylmaleylacetate. 3-Chloro-2-methyldienelactone + H2O <=> 3-Chloro-2-methylmaleylacetate (R09220, EC 3.1.1.45). Catalysed by carboxymethylenebutenolidase: Rmet_2622.
* 2-Chloro-5-methyl-cis-dienelactone => 2-Chloro-5-methylmaleylacetate. 2-Chloro-5-methyl-cis-dienelactone + H2O <=> 2-Chloro-5-methylmaleylacetate (R09222, EC 3.1.1.45). Catalysed by carboxymethylenebutenolidase: Rmet_2622.
* 2-Chloro-5-methylmaleylacetate => 5-Methylmaleylacetate. 2-Chloro-5-methylmaleylacetate + NADH + H+ <=> 5-Methylmaleylacetate + NAD+ + Hydrochloric acid (R09223, EC 1.3.1.32). Catalysed by maleylacetate reductase: macA (Rmet_5063).
* 5-Methylmaleylacetate => 2-Methyl-3-oxoadipate. 5-Methylmaleylacetate + NADH + H+ <=> 2-Methyl-3-oxoadipate + NAD+ (R09224, EC 1.3.1.32). Catalysed by maleylacetate reductase: macA.

The pathway described above: Toluene degradation - Cupriavidus metallidurans
KEGG pathway rme00623
Class: Metabolism > Xenobiotics biodegradation and metabolism
